MapMan bin: cell > motility > eukaryotes > central pair > C1-C2 bridge
Species: Physcomitrium patens
Database: MapMan bin assignment (MapMan 3, cosmoss V1.6)
Identifier: 31.6.1.6.6
Parent bin: cell > motility > eukaryotes > central pair

Genes assigned to this bin (1):
- Pp1s203_53V6.1
